L-serine biosynthesis in Brevibacillus fortis

Class: Amino-acid biosynthesis. Proteins placed by automatic annotation (unreviewed entries).

Sub-pathway: L-serine from 3-phospho-D-glycerate
Step 1 of 3: phosphoglycerate dehydrogenase (EC 1.1.1.95); 2-oxoglutarate reductase (EC 1.1.1.399). Genes: C7R93_03935 (A0A2P7VKW3)
  (2R)-3-phosphoglycerate + NAD(+) = 3-phosphooxypyruvate + NADH + H(+) [RHEA:12641]
  (R)-2-hydroxyglutarate + NAD(+) = 2-oxoglutarate + NADH + H(+) [RHEA:49612]
